Tetrahydrofolate interconversion in Thalassotalea mangrovi

Class: One-carbon metabolism. Proteins placed by automatic annotation (unreviewed entries).

Member: glycine hydroxymethyltransferase (EC 2.1.2.1). Genes: glyA (E8M12_11490, A0A4U1B3P7)
  (6R)-5,10-methylene-5,6,7,8-tetrahydrofolate + glycine + H2O = (6S)-5,6,7,8-tetrahydrofolate + L-serine [RHEA:15481]
Member: methylenetetrahydrofolate reductase (NADH) (EC 1.5.1.54); methylenetetrahydrofolate reductase [NAD(P)H] (EC 1.5.1.20). Genes: metF (E8M12_03890, A0A4U1B884)
  (6S)-5-methyl-5,6,7,8-tetrahydrofolate + NAD(+) = (6R)-5,10-methylene-5,6,7,8-tetrahydrofolate + NADH + H(+) [RHEA:19821]
Member: methenyltetrahydrofolate cyclohydrolase (EC 3.5.4.9); methylenetetrahydrofolate dehydrogenase (NADP(+)) (EC 1.5.1.5). Genes: folD (E8M12_09730, A0A4V5NU73)
  (6R)-5,10-methenyltetrahydrofolate + H2O = (6R)-10-formyltetrahydrofolate + H(+) [RHEA:23700]
  (6R)-5,10-methylene-5,6,7,8-tetrahydrofolate + NADP(+) = (6R)-5,10-methenyltetrahydrofolate + NADPH [RHEA:22812]
